Organism: Cardamine hirsuta
Source: MapMan bin assignment (PLAZA 5.0)

Genes assigned to this bin (1):
- CARHR124570

MapMan bin: Photosynthesis > photophosphorylation > ATP synthase complex > assembly > assembly factor (CGL160)
Identifier: 1.1.9.3.1
Parent bin: Photosynthesis > photophosphorylation > ATP synthase complex > assembly
